RNA processing > messenger ribonucleoparticle (mRNP) export > TREX/THO mRNP trafficking complex
Lolium perenne, MapMan bin assignment (PLAZA 5.0)

Identifier: 16.10.1
Parent bin: RNA processing > messenger ribonucleoparticle (mRNP) export
Child terms with annotated genes: RNA processing > messenger ribonucleoparticle (mRNP) export > TREX/THO mRNP trafficking complex > THO subcomplex (6); RNA processing > messenger ribonucleoparticle (mRNP) export > TREX/THO mRNP trafficking complex > mRNA export adaptor activities (4); RNA processing > messenger ribonucleoparticle (mRNP) export > TREX/THO mRNP trafficking complex > helicase (UAP56) (2); RNA processing > messenger ribonucleoparticle (mRNP) export > TREX/THO mRNP trafficking complex > UAP56-associated mRNA export factor (MOS11) (2); RNA processing > messenger ribonucleoparticle (mRNP) export > TREX/THO mRNP trafficking complex > regulatory mRNA export factor (SDE5) (2); RNA processing > messenger ribonucleoparticle (mRNP) export > TREX/THO mRNP trafficking complex > regulatory mRNA export factor (ZC11A) (3)

RNA processing > messenger ribonucleoparticle (mRNP) export > TREX/THO mRNP trafficking complex > THO subcomplex (6):
V3.Lp_chr4_0G28532, V3.Lp_chr5_0G11002, V3.Lp_chr5_0G11720, V3.Lp_chr6_0G16892, V3.Lp_chr7_0.1G11180, V3.Lp_chr7_0.1G8172

RNA processing > messenger ribonucleoparticle (mRNP) export > TREX/THO mRNP trafficking complex > mRNA export adaptor activities (4):
- V3.Lp_chr7_0.1G5668
- V3.Lp_chr4_0G13338
- V3.Lp_chr5_0G9550
- V3.Lp_chr7_0.1G2678

RNA processing > messenger ribonucleoparticle (mRNP) export > TREX/THO mRNP trafficking complex > helicase (UAP56) (2):
- V3.Lp_chr1_0G19896
- V3.Lp_chr3_0G12402

RNA processing > messenger ribonucleoparticle (mRNP) export > TREX/THO mRNP trafficking complex > UAP56-associated mRNA export factor (MOS11) (2):
V3.Lp_chr4_0G19472 V3.Lp_chr3_0G9038

RNA processing > messenger ribonucleoparticle (mRNP) export > TREX/THO mRNP trafficking complex > regulatory mRNA export factor (SDE5) (2):
- V3.Lp_chr3_0G6542
- V3.Lp_chr6_0G12370

RNA processing > messenger ribonucleoparticle (mRNP) export > TREX/THO mRNP trafficking complex > regulatory mRNA export factor (ZC11A) (3):
V3.Lp_chr1_0G4708, V3.Lp_chr2_0G24070, V3.Lp_chr6_0G20738
